Neisseria meningitidis M22740
=============================

Carbohydrate-active enzymes of this genome, by CAZy family (locus or protein name [GenBank protein]).
Taxonomy ID: 487
Lineage: cellular organisms; Bacteria; Pseudomonadati; Pseudomonadota; Betaproteobacteria; Neisseriales; Neisseriaceae; Neisseria
Glycoside Hydrolases (GH) in 9 proteins; GlycosylTransferases (GT) in 21 proteins; Carbohydrate Esterases (CE) in 1 proteins; Carbohydrate-Binding Modules (CBM) in 3 proteins

GH3
  A6L34_07575 [ANX90642.1]
GH23
  A6L34_02855 [ANX89835.1]
  A6L34_00120 [ANX89376.1]
GH23+CBM50+CBM50
  A6L34_03725 [ANX89986.1]
GH65
  A6L34_00820 [ANX89496.1]
GH102
  A6L34_10015 [ANX91062.1]
GH103
  A6L34_03805 [ANX90002.1]
GH108
  A6L34_04875 [ANX90182.1]
GHnc
  A6L34_08665 [ANX90827.1]
GT2
  A6L34_01595 [ANX89635.1]
  A6L34_00230 [ANX89396.1]
  A6L34_04070 [ANX90045.1]
GT4
  A6L34_08925 [ANX91406.1]
  A6L34_01590 [ANX89634.1]
  A6L34_05950 (fragment) [ANX91354.1]
  A6L34_07950 (fragment) [ANX90705.1]
GT4+GT97
  A6L34_09785 [ANX91025.1]
GT9
  A6L34_02515 [ANX89779.1]
  A6L34_10180 [ANX91090.1]
GT19
  A6L34_09065 [ANX90895.1]
GT25
  A6L34_00245 [ANX89399.1]
  A6L34_00235 [ANX89397.1]
GT28
  A6L34_01000 [ANX89527.1]
GT30
  A6L34_10080 [ANX91073.1]
GT51
  A6L34_00655 [ANX89468.1]
  A6L34_07875 [ANX91388.1]
GT52
  A6L34_05420 [ANX90272.1]
GT107+GT107
  A6L34_09710 (fragment) [ANX91413.1]
GT119
  A6L34_00995 [ANX91272.1]
CE11
  A6L34_10065 [ANX91071.1]
CBM50
  A6L34_09550 [ANX90981.1]
CBM50+CBM50
  A6L34_02735 [ANX89815.1]